Pantothenate and CoA biosynthesis - Hymenobacter canadensis
KEGG pathway hcw00770
Organism: Hymenobacter canadensis (Prokaryotes > Bacteria > Bacteroidota > Hymenobacter)
The steps and any description are KEGG's general ones. This genome's genes are matched to them by orthology.
Class: Metabolism > Metabolism of cofactors and vitamins

## Coenzyme A biosynthesis, pantothenate => CoA (module M00120, complete in this genome)
Step 1: Pantothenate => D-4'-Phosphopantothenate. ATP + Pantothenate <=> ADP + D-4'-Phosphopantothenate (R03018, EC 2.7.1.33). Catalysed by type III pantothenate kinase: O3303_15295.
Step 2: D-4'-Phosphopantothenate => (R)-4'-Phosphopantothenoyl-L-cysteine. CTP + D-4'-Phosphopantothenate + L-Cysteine <=> CMP + Diphosphate + (R)-4'-Phosphopantothenoyl-L-cysteine (R04231, EC 6.3.2.5). Catalysed by phosphopantothenoylcysteine decarboxylase / phosphopantothenate---cysteine ligase: O3303_00315.
Step 3: (R)-4'-Phosphopantothenoyl-L-cysteine => Pantetheine 4'-phosphate. (R)-4'-Phosphopantothenoyl-L-cysteine <=> Pantetheine 4'-phosphate + CO2 (R03269, EC 4.1.1.36). Catalysed by phosphopantothenoylcysteine decarboxylase / phosphopantothenate---cysteine ligase: O3303_00315.
Step 4: Pantetheine 4'-phosphate <=> Dephospho-CoA. ATP + Pantetheine 4'-phosphate <=> Diphosphate + Dephospho-CoA (R03035, EC 2.7.7.3). Catalysed by pantetheine-phosphate adenylyltransferase: coaD (O3303_08715).
Step 5: Dephospho-CoA => CoA. ATP + Dephospho-CoA <=> ADP + CoA (R00130, EC 2.7.1.24). Catalysed by dephospho-CoA kinase: coaE (O3303_15705).

## Pantothenate biosynthesis, valine/L-aspartate => pantothenate (module M00119, partly present)
Step 1: L-Valine <=> 3-Methyl-2-oxobutanoic acid. L-Valine + 2-Oxoglutarate <=> 3-Methyl-2-oxobutanoic acid + L-Glutamate (R01214, EC 2.6.1.42). Catalysed by branched-chain amino acid aminotransferase: O3303_10330.
Step 2: 3-Methyl-2-oxobutanoic acid => 2-Dehydropantoate. 5,10-Methylenetetrahydrofolate + 3-Methyl-2-oxobutanoic acid + H2O <=> Tetrahydrofolate + 2-Dehydropantoate (R01226, EC 2.1.2.11). Catalysed by 3-methyl-2-oxobutanoate hydroxymethyltransferase: panB (O3303_10690).
Step 3: 2-Dehydropantoate <=> (R)-Pantoate. Reaction R02472. No gene is listed for this step.
Step 4: New starting compound: L-Aspartate => beta-Alanine. L-Aspartate <=> beta-Alanine + CO2 (R00489, EC 4.1.1.11). Catalysed by aspartate 1-decarboxylase: O3303_15405.
Step 5: (R)-Pantoate + beta-Alanine => Pantothenate. ATP + (R)-Pantoate + beta-Alanine <=> AMP + Diphosphate + Pantothenate (R02473, EC 6.3.2.1). Catalysed by pantoate--beta-alanine ligase: panC (O3303_15400).

## Further reactions
- 3-Aminopropanal => beta-Alanine. 3-Aminopropanal + NAD+ + H2O <=> beta-Alanine + NADH + H+ (R00904, EC 1.2.1.3). Catalysed by aldehyde dehydrogenase (NAD+): O3303_13325.
- Acyl-carrier protein => Pantetheine 4'-phosphate + Apo-[acyl-carrier protein]. Acyl-carrier protein + H2O <=> Pantetheine 4'-phosphate + Apo-[acyl-carrier protein] (R01623, EC 3.1.4.14). Catalysed by acyl carrier protein phosphodiesterase: O3303_06570.
- Pantetheine => Pantetheine 4'-phosphate. ATP + Pantetheine <=> ADP + Pantetheine 4'-phosphate (R02971, EC 2.7.1.33). Catalysed by type III pantothenate kinase: O3303_15295.
- N-((R)-Pantothenoyl)-L-cysteine => (R)-4'-Phosphopantothenoyl-L-cysteine. ATP + N-((R)-Pantothenoyl)-L-cysteine <=> ADP + (R)-4'-Phosphopantothenoyl-L-cysteine (R04391, EC 2.7.1.33). Catalysed by type III pantothenate kinase: O3303_15295.

## Modules complete in this genome
- Coenzyme A biosynthesis, pantothenate => CoA (M00120)
